Psychrobacter_glaciei_A27_bc71_testmultiplegenomes (TheMEMOLab/SalmonMicrobialGenomeAtlas_SMGA): Citrate cycle (TCA cycle)
Organism: Psychrobacter glaciei
11 reactions and 12 genes.
The model file names no subsystems; reactions are grouped by the subsystem or pathway that their identifiers have in BiGG, VMH, KEGG or MetaCyc, so a group may be only a fragment of its pathway.

1. S malate NAD plus oxidoreductase (R_rxn00248), EC 1.1.1.299, 1.1.1.37
   Nicotinamide adenine dinucleotide + L-Malate <-> H+ + Nicotinamide adenine dinucleotide - reduced + Oxaloacetate  (cytosol)
   Genes: Psychrobacter_glaciei_A27_bc71__testmultiplegenomes.RAST.CDS.2668

2. acetyl CoA oxaloacetate C acetyltransferase thioester hydrolysing (R_rxn00256), EC 2.3.3.1, 2.3.3.16, 2.3.3.3
   H2O + Acetyl-CoA + Oxaloacetate -> H+ + Coenzyme A + Citrate  (cytosol)
   Genes: Psychrobacter_glaciei_A27_bc71__testmultiplegenomes.RAST.CDS.301

3. citrate hydro lyase cis aconitate forming (R_rxn00974), EC 4.2.1.3, 4.2.1.4
   Citrate <-> H2O + Cis-Aconitate  (cytosol)
   Genes: Psychrobacter_glaciei_A27_bc71__testmultiplegenomes.RAST.CDS.23 or Psychrobacter_glaciei_A27_bc71__testmultiplegenomes.RAST.CDS.1225

4. isocitrate hydro lyase cis aconitate forming (R_rxn01388), EC 4.2.1.3
   Isocitrate <-> H2O + Cis-Aconitate  (cytosol)
   Genes: Psychrobacter_glaciei_A27_bc71__testmultiplegenomes.RAST.CDS.23 or Psychrobacter_glaciei_A27_bc71__testmultiplegenomes.RAST.CDS.1225

5. Succinate CoA ligase ADP forming (R_rxn00285), EC 6.2.1.5
   ATP + Coenzyme A + Succinate <-> ADP + Phosphate + Succinyl-CoA  (cytosol)
   Genes: Psychrobacter_glaciei_A27_bc71__testmultiplegenomes.RAST.CDS.311 and Psychrobacter_glaciei_A27_bc71__testmultiplegenomes.RAST.CDS.310

6. succinyl CoA enzyme N6 dihydrolipoyllysine S succinyltransferase (R_rxn01872), EC 2.3.1.61
   Succinyl-CoA + Dihydrolipoamide <-> Coenzyme A + S-Succinyldihydrolipoamide  (cytosol)
   Genes: Psychrobacter_glaciei_A27_bc71__testmultiplegenomes.RAST.CDS.308

7. R03316 (R_rxn02376), EC 1.2.4.2
   3-Carboxy-1-hydroxypropyl-ThPP + Lipoamide <-> Thiamine diphosphate + S-Succinyldihydrolipoamide  (cytosol)
   Genes: Psychrobacter_glaciei_A27_bc71__testmultiplegenomes.RAST.CDS.307

8. R00621 (R_rxn00441), EC 1.2.4.2
   H+ + Thiamine diphosphate + 2-Oxoglutarate -> CO2 + 3-Carboxy-1-hydroxypropyl-ThPP  (cytosol)
   Genes: Psychrobacter_glaciei_A27_bc71__testmultiplegenomes.RAST.CDS.307

9. S malate hydro lyase fumarate forming (R_rxn00799), EC 4.2.1.2
   L-Malate <-> H2O + Fumarate  (cytosol)
   Genes: Psychrobacter_glaciei_A27_bc71__testmultiplegenomes.RAST.CDS.2483 or Psychrobacter_glaciei_A27_bc71__testmultiplegenomes.RAST.CDS.2484

10. Isocitrate NADP plus oxidoreductase (R_rxn01387), EC 1.1.1.42
   Nicotinamide adenine dinucleotide phosphate + Isocitrate <-> H+ + Nicotinamide adenine dinucleotide phosphate - reduced + Oxalatosuccinate(3-)  (cytosol)
   Genes: Psychrobacter_glaciei_A27_bc71__testmultiplegenomes.RAST.CDS.581 or Psychrobacter_glaciei_A27_bc71__testmultiplegenomes.RAST.CDS.582

11. oxalosuccinate carboxy lyase 2 oxoglutarate forming (R_rxn00199), EC 1.1.1.42, 4.1.1.-
   H+ + Oxalatosuccinate(3-) -> CO2 + 2-Oxoglutarate  (cytosol)
   Genes: Psychrobacter_glaciei_A27_bc71__testmultiplegenomes.RAST.CDS.581 or Psychrobacter_glaciei_A27_bc71__testmultiplegenomes.RAST.CDS.582